Organism: Escherichia coli O157:H7. Proteins placed by automatic annotation (unreviewed entries).

Member: 3-oxoacyl-[acyl-carrier-protein] reductase (EC 1.1.1.100). Genes: fabG_1 (ECs_1471, Q8X8I5)
  a (3R)-hydroxyacyl-[ACP] + NADP(+) = a 3-oxoacyl-[ACP] + NADPH + H(+) [RHEA:17397]
Member: beta-ketoacyl-[acyl-carrier-protein] synthase I (EC 2.3.1.41). Genes: fabB (ECs_3207, A0A0H3JH81)
  a fatty acyl-[ACP] + malonyl-[ACP] + H(+) = a 3-oxoacyl-[ACP] + holo-[ACP] + CO2 [RHEA:22836]
  (3Z)-decenoyl-[ACP] + malonyl-[ACP] + H(+) = 3-oxo-(5Z)-dodecenoyl-[ACP] + holo-[ACP] + CO2 [RHEA:54940]
Member: [acyl-carrier-protein] S-malonyltransferase (EC 2.3.1.39). Genes: ECs_1297 (Q8XAK3)
  holo-[ACP] + malonyl-CoA = malonyl-[ACP] + CoA [RHEA:41792]
Other members. Genes: fabF (ECs_4341, Q8X5U5), fabF (ECs_4338, Q8X6K9), acpP (ECs_4329, Q8X6N3), ECs_1289 (Q8XAM5)

Pathway: fatty acid biosynthesis (lipid metabolism) in Escherichia coli O157:H7.
